MapMan bin: Protein biosynthesis > ribosome biogenesis > large ribosomal subunit (LSU) > LSU proteome > component RPL10
Species: Malus domestica
Database: MapMan bin assignment (PLAZA 5.0)
Identifier: 17.1.2.1.9
Parent bin: Protein biosynthesis > ribosome biogenesis > large ribosomal subunit (LSU) > LSU proteome

Genes assigned to this bin (4):
MD11G1051200, MD07G1237500, MD01G1171100, MD03G1048400
